ATP sensitive Potassium channels

Organism: Canis familiaris
Source: Reactome R-CFA-1296025; GO: potassium ion transmembrane transport (GO:0071805)

Inferred computationally, by protein orthology, from the curated human pathway; names of forms and residue numbers follow that pathway's proteins.

Part of: Inwardly rectifying K+ channels

Evidence (PubMed): 18258787, 19787700

Steps (the source gives no order):

Reaction 1: Activation of ATP sensitive Potassium channels in muscle cells
Equation: K+ [cytosol] -> K+ [extracellular region]
Catalyst: ATP sensitive K+ channels-inwardly rectifying (SUR2) [plasma membrane], inward rectifier potassium channel activity
Where:
  ATP sensitive K+ channels-inwardly rectifying (SUR2) = complex of 4 ATP sensitive Potassium channels, 4 ABCC9
  ATP sensitive Potassium channels = any of KCNJ8, KCNJ11
Evidence (PubMed): 12200636

Reaction 2: Activation of ATP sensitive Potassium channels in neuroendocrine cells
Equation: K+ [cytosol] -> K+ [extracellular region]
Catalyst: ATP sensitive K+ channels (SUR1) [plasma membrane], potassium channel activity
Inhibited by: ATP [cytosol]
Where:
  ATP sensitive K+ channels (SUR1) = complex of 4 ABCC8, 4 ATP sensitive Potassium channels
Evidence (PubMed): 18258787

Genes (4): ABCC8, ABCC9, KCNJ11, KCNJ8